Folate transport and metabolism - Thermoanaerobacter mathranii
KEGG pathway tmt04981
Organism: Thermoanaerobacter mathranii (Prokaryotes > Bacteria > Clostridia > Thermoanaerobacter)
Projected from a reference pathway through KEGG orthologs, so not all of it need apply to this organism.
Class: Organismal Systems > Digestive system

Genes:
  Tmath_1791: Glycine hydroxymethyltransferase [K00600; EC 2.1.2.1]
  Tmath_1591: homocysteine S-methyltransferase [K00548; EC 2.1.1.13]
